Pathway: Terpenoid backbone biosynthesis - Paenibacillus polymyxa CR1
KEGG pathway ppol00900
Organism: Paenibacillus polymyxa CR1 (Prokaryotes > Bacteria > Bacilli > Paenibacillus)
Genes are placed on KEGG's reference pathway by orthology. The organism may not use every step.
Class: Metabolism > Metabolism of terpenoids and polyketides

Terpenoids, also known as isoprenoids, are a large class of natural products consisting of isoprene (C5) units. There are two biosynthetic pathways, the mevalonate pathway and the non-mevalonate pathway or the MEP/DOXP pathway, for the terpenoid building blocks: isopentenyl diphosphate (IPP) and dimethylallyl diphosphate (DMAPP). The action of prenyltransferases then generates higher-order building blocks: geranyl diphosphate (GPP), farsenyl diphosphate (FPP), and geranylgeranyl diphosphate (GGPP), which are the precursors of monoterpenoids (C10), sesquiterpenoids (C15), and diterpenoids (C20), respectively. Condensation of these building blocks gives rise to the precursors of sterols (C30) and carotenoids (C40). The MEP/DOXP pathway is absent in higher animals and fungi, but in green plants the MEP/DOXP and mevalonate pathways co-exist in separate cellular compartments. The MEP/DOXP pathway, operating in the plastids, is responsible for the formation of essential oil monoterpenes and linalyl acetate, some sesquiterpenes, diterpenes, and carotenoids and phytol. The mevalonate pathway, operating in the cytosol, gives rise to triterpenes, sterols, and most sesquiterpenes.

C5 isoprenoid biosynthesis, non-mevalonate pathway (module M00096, complete in this genome):
1. D-Glyceraldehyde 3-phosphate + Pyruvate <=> 1-Deoxy-D-xylulose 5-phosphate. Pyruvate + D-Glyceraldehyde 3-phosphate <=> 1-Deoxy-D-xylulose 5-phosphate + CO2 (R05636, EC 2.2.1.7). Catalysed by 1-deoxy-D-xylulose-5-phosphate synthase: X809_31455.
2. 1-Deoxy-D-xylulose 5-phosphate => 2-C-Methyl-D-erythritol 4-phosphate. 2-C-Methyl-D-erythritol 4-phosphate + NADP+ <=> 1-Deoxy-D-xylulose 5-phosphate + NADPH + H+ (R05688, EC 1.1.1.267). Catalysed by 1-deoxy-D-xylulose-5-phosphate reductoisomerase: X809_10390.
3. 2-C-Methyl-D-erythritol 4-phosphate => 4-(Cytidine 5'-diphospho)-2-C-methyl-D-erythritol. 2-C-Methyl-D-erythritol 4-phosphate + CTP <=> 4-(Cytidine 5'-diphospho)-2-C-methyl-D-erythritol + Diphosphate (R05633, EC 2.7.7.60). Catalysed by 2-C-methyl-D-erythritol 4-phosphate cytidylyltransferase: X809_39040.
4. 4-(Cytidine 5'-diphospho)-2-C-methyl-D-erythritol => 2-Phospho-4-(cytidine 5'-diphospho)-2-C-methyl-D-erythritol. 4-(Cytidine 5'-diphospho)-2-C-methyl-D-erythritol + ATP <=> 2-Phospho-4-(cytidine 5'-diphospho)-2-C-methyl-D-erythritol + ADP (R05634, EC 2.7.1.148). Catalysed by 4-diphosphocytidyl-2-C-methyl-D-erythritol kinase: ipk (X809_00180).
5. 2-Phospho-4-(cytidine 5'-diphospho)-2-C-methyl-D-erythritol => 2-C-Methyl-D-erythritol 2,4-cyclodiphosphate. 2-Phospho-4-(cytidine 5'-diphospho)-2-C-methyl-D-erythritol <=> 2-C-Methyl-D-erythritol 2,4-cyclodiphosphate + CMP (R05637, EC 4.6.1.12). Catalysed by 2-C-methyl-D-erythritol 2,4-cyclodiphosphate synthase: X809_39035.
6. 2-C-Methyl-D-erythritol 2,4-cyclodiphosphate => 1-Hydroxy-2-methyl-2-butenyl 4-diphosphate. 2-C-Methyl-D-erythritol 2,4-cyclodiphosphate + 2 Reduced ferredoxin <=> 1-Hydroxy-2-methyl-2-butenyl 4-diphosphate + H2O + 2 Oxidized ferredoxin (R08689, EC 1.17.7.1). Catalysed by (E)-4-hydroxy-3-methylbut-2-enyl-diphosphate synthase: X809_35565. Alternatively: 1-Hydroxy-2-methyl-2-butenyl 4-diphosphate + H2O + Oxidized flavodoxin <=> 2-C-Methyl-D-erythritol 2,4-cyclodiphosphate + Reduced flavodoxin (R10859, EC 1.17.7.3). Catalysed by (E)-4-hydroxy-3-methylbut-2-enyl-diphosphate synthase: X809_35565.
7. 1-Hydroxy-2-methyl-2-butenyl 4-diphosphate => Isopentenyl diphosphate. 1-Hydroxy-2-methyl-2-butenyl 4-diphosphate + 2 Reduced ferredoxin + 2 H+ <=> Isopentenyl diphosphate + 2 Oxidized ferredoxin + H2O (R05884, EC 1.17.7.4). Catalysed by 4-hydroxy-3-methylbut-2-en-1-yl diphosphate reductase: X809_07975.
8. Isopentenyl diphosphate <=> Dimethylallyl diphosphate (R01123, EC 5.3.3.2). Catalysed by isopentenyl-diphosphate Delta-isomerase: X809_39905.

C10-C20 isoprenoid biosynthesis, bacteria (module M00364, complete in this genome):
1. Dimethylallyl diphosphate + Isopentenyl diphosphate => Geranyl diphosphate. Dimethylallyl diphosphate + Isopentenyl diphosphate <=> Diphosphate + Geranyl diphosphate (R01658, EC 2.5.1.1). Catalysed by geranylgeranyl diphosphate synthase, type II: X809_31460.
2. Geranyl diphosphate + Isopentenyl diphosphate => trans,trans-Farnesyl diphosphate. Geranyl diphosphate + Isopentenyl diphosphate <=> Diphosphate + trans,trans-Farnesyl diphosphate (R02003, EC 2.5.1.10). Catalysed by geranylgeranyl diphosphate synthase, type II: X809_31460.
3. trans,trans-Farnesyl diphosphate + Isopentenyl diphosphate => Geranylgeranyl diphosphate. trans,trans-Farnesyl diphosphate + Isopentenyl diphosphate <=> Diphosphate + Geranylgeranyl diphosphate (R02061, EC 2.5.1.29). Catalysed by geranylgeranyl diphosphate synthase, type II: X809_31460.

Further reactions:
- Acetyl-CoA <=> Acetoacetyl-CoA. 2 Acetyl-CoA <=> CoA + Acetoacetyl-CoA (R00238, EC 2.3.1.9). Catalysed by acetyl-CoA C-acetyltransferase: X809_06085.
- trans-Anhydromevalonate 5-phosphate => Isopentenyl phosphate. trans-Anhydromevalonate 5-phosphate <=> Isopentenyl phosphate + CO2 (R12895, EC 4.1.1.126). Catalysed by flavin prenyltransferase: X809_01710, X809_31020.
- 1-Hydroxy-2-methyl-2-butenyl 4-diphosphate => Dimethylallyl diphosphate. Dimethylallyl diphosphate + 2 Oxidized ferredoxin + H2O <=> 1-Hydroxy-2-methyl-2-butenyl 4-diphosphate + 2 Reduced ferredoxin + 2 H+ (R08210, EC 1.17.7.4). Catalysed by 4-hydroxy-3-methylbut-2-en-1-yl diphosphate reductase: X809_07975.
- trans,trans-Farnesyl diphosphate => di-trans,poly-cis-Undecaprenyl diphosphate. trans,trans-Farnesyl diphosphate + 8 Isopentenyl diphosphate <=> di-trans,poly-cis-Undecaprenyl diphosphate + 8 Diphosphate (R06447, EC 2.5.1.31). Catalysed by undecaprenyl diphosphate synthase: X809_10380.
- trans,trans-Farnesyl diphosphate => all-trans-Heptaprenyl diphosphate. trans,trans-Farnesyl diphosphate + 4 Isopentenyl diphosphate <=> all-trans-Heptaprenyl diphosphate + 4 Diphosphate (R09247, EC 2.5.1.30). Catalysed by heptaprenyl diphosphate synthase component 1: X809_31035; heptaprenyl diphosphate synthase component 2: X809_31010.

Modules complete in this genome:
- C10-C20 isoprenoid biosynthesis, bacteria (M00364)
- C5 isoprenoid biosynthesis, non-mevalonate pathway (M00096)
